Lipid metabolism > phytosterol biosynthesis
Miscanthus sinensis, MapMan bin assignment (PLAZA 5.0)

Identifier: 5.5
Parent bin: Lipid metabolism
Child terms with annotated genes: Lipid metabolism > phytosterol biosynthesis > plant sterol pathway (47); Lipid metabolism > phytosterol biosynthesis > phytosterol C4-demethylation complex (31); Lipid metabolism > phytosterol biosynthesis > phytosterol glycosylation (3); Lipid metabolism > phytosterol biosynthesis > phytosterol esterification (11); Lipid metabolism > phytosterol biosynthesis > phytosterol homeostasis (2)

Lipid metabolism > phytosterol biosynthesis > plant sterol pathway (47):
- MisinT032200
- Misin14G047500
- Misin07G555800
- Misin17G026100
- Misin06G087600
- Misin03G322800
- Misin17G035300
- Misin17G255300
- Misin03G085500
- Misin16G245500
- Misin19G275200
- MisinT239900
- Misin10G114600
- Misin03G119300
- Misin16G043600
- Misin07G315100
- MisinT029700
- Misin05G200600
- Misin05G093800
- Misin02G506700
- Misin13G085700
- Misin18G280100
- Misin05G078400
- Misin06G016800
- Misin16G024500
- Misin05G093000
- MisinT327100
- Misin09G161700
- Misin04G128000
- Misin10G137200
- Misin08G129900
- Misin07G338800
- MisinT038400
- Misin15G020700
- Misin10G114700
- Misin04G145700
- Misin15G130200
- Misin01G038900
- Misin12G021800
- Misin16G141100
- Misin09G137400
- Misin04G324700
- Misin01G038700
- Misin04G083200
- MisinT109000
- Misin05G092800
- Misin14G116700

Lipid metabolism > phytosterol biosynthesis > phytosterol C4-demethylation complex (31):
Misin01G210200, Misin01G210400, Misin01G210500, Misin01G210600, Misin01G292700, Misin01G319900, Misin01G330000, Misin01G335800, Misin01G336000, Misin01G336100, Misin01G496600, Misin02G202400, Misin02G202600, Misin02G281300, Misin02G313600, Misin02G313800, Misin02G313900, Misin02G323300, Misin02G503100, Misin03G039300, Misin03G143200, Misin03G226100, Misin04G247300, Misin08G307200, Misin09G204100,
Misin14G152700, Misin16G073500, MisinT065300, MisinT102700, MisinT157400, MisinT475800

Lipid metabolism > phytosterol biosynthesis > phytosterol glycosylation (3):
- Misin04G113500
- Misin06G337500
- Misin12G014400

Lipid metabolism > phytosterol biosynthesis > phytosterol esterification (11):
- Misin05G232500
- Misin01G505400
- Misin11G031300
- Misin12G038200
- Misin06G205100
- Misin19G198600
- Misin12G109100
- Misin11G031000
- MisinT139400
- Misin07G539900
- MisinT460700

Lipid metabolism > phytosterol biosynthesis > phytosterol homeostasis (2):
- Misin01G143500
- Misin02G118100
